Integrated stress response (ISR) signaling pathway - Chlamydia caviae
KEGG pathway cca04156
Organism: Chlamydia caviae (Prokaryotes > Bacteria > Chlamydiota > Chlamydia)
Genes are placed on KEGG's reference pathway by orthology. The organism may not use every step.
Class: Cellular Processes > Cell growth and death

Genes:
  dnaK (CCA_00241): dnaK protein [K04043]
  groEL-1 (CCA_00643): 60 kDa chaperonin [K04077; EC 5.6.1.7]
  groEL-2 (CCA_00980): 60 kDa chaperonin [K04077; EC 5.6.1.7]
